Organism: Aspergillus piperis CBS 112811. Proteins placed by automatic annotation (unreviewed entries).

Sub-pathway: 5-aminolevulinate from glycine
Step 1 of 1: 5-aminolevulinate synthase (EC 2.3.1.37). Genes: BO85DRAFT_422893 (A0A8G1QYQ6)
  succinyl-CoA + glycine + H(+) = 5-aminolevulinate + CO2 + CoA [RHEA:12921]

Sub-pathway: coproporphyrinogen-III from 5-aminolevulinate
Step 1 of 4: porphobilinogen synthase (EC 4.2.1.24). Genes: BO85DRAFT_176849 (A0A8G1VPG8)
  2 5-aminolevulinate = porphobilinogen + 2 H2O + H(+) [RHEA:24064]
Step 2 of 4: hydroxymethylbilane synthase (EC 2.5.1.61). Genes: BO85DRAFT_426747 (A0A8G1VJX2)
  4 porphobilinogen + H2O = hydroxymethylbilane + 4 NH4(+) [RHEA:13185]
Step 4 of 4: uroporphyrinogen decarboxylase (EC 4.1.1.37). Genes: BO85DRAFT_395297 (A0A8G1VM72)
  uroporphyrinogen III + 4 H(+) = coproporphyrinogen III + 4 CO2 [RHEA:19865]
  uroporphyrinogen I + 4 H(+) = coproporphyrinogen I + 4 CO2 [RHEA:31239]

Sub-pathway: protoporphyrin-IX from protoporphyrinogen-IX
Step 1 of 1: protoporphyrinogen oxidase (EC 1.3.3.4). Genes: BO85DRAFT_397756 (A0A8G1R1M3)
  protoporphyrinogen IX + 3 O2 = protoporphyrin IX + 3 H2O2 [RHEA:25576]

Not placed at a step:
Other members. Genes: BO85DRAFT_73770 (A0A8G1R280), BO85DRAFT_389165 (A0A8G1R9X6), BO85DRAFT_498219 (A0A8G1VJP3)

Pathway: protoporphyrin-IX biosynthesis (porphyrin-containing compound metabolism) in Aspergillus piperis CBS 112811.
